One subsystem of EMBL GEMs Micavibrio aeruginosavorus ARL 13, a genome-scale metabolic model of Micavibrio aeruginosavorus ARL 13: 48 reactions and 22 genes.
The model file names no subsystems; reactions are grouped by the subsystem or pathway that their identifiers have in BiGG, VMH, KEGG or MetaCyc, so a group may be only a fragment of its pathway.

- Butanoyl-CoA + FAD <-> Crotonoyl-CoA + FADH2 in the cytosol. Acyl-CoA dehydrogenase (butanoyl-CoA) (EC 1.3.99.3), encoded by WP_014102416.1 or WP_014102437.1 or WP_014103904.1.
- FAD + Hexanoyl-CoA (n-C6:0CoA) <-> FADH2 + Trans-Hex-2-enoyl-CoA in the cytosol. Acyl-CoA dehydrogenase (hexanoyl-CoA) (EC 1.3.99.3), encoded by WP_014102416.1 or WP_014102437.1 or WP_014103904.1.
- FAD + Octanoyl-CoA (n-C8:0CoA) <-> FADH2 + Trans-Oct-2-enoyl-CoA in the cytosol. Acyl-CoA dehydrogenase (octanoyl-CoA) (EC 1.3.99.3), encoded by WP_014102437.1 or WP_014103904.1.
- (S)-3-Hydroxyoctanoyl-CoA <-> H2O + Trans-Oct-2-enoyl-CoA in the cytosol. 3-hydroxyacyl-CoA dehydratase (3-hydroxyoctanoyl-CoA) (EC 4.2.1.74), no gene assigned.
- Dodecanoyl-CoA (n-C12:0CoA) + FAD -> Trans-Dodec-2-enoyl-CoA + FADH2 in the cytosol. Acyl-CoA dehydrogenase (dodecanoyl-CoA) (EC 1.3.99.3), encoded by WP_014102437.1 or WP_014103904.1.
- (S)-3-Hydroxydodecanoyl-CoA <-> Trans-Dodec-2-enoyl-CoA + H2O in the cytosol. 3-hydroxyacyl-CoA dehydratase (3-hydroxydodecanoyl-CoA) (EC 4.2.1.74), no gene assigned.
- FAD + Tetradecanoyl-CoA (n-C14:0CoA) <-> FADH2 + Trans-Tetradec-2-enoyl-CoA in the cytosol. Acyl-CoA dehydrogenase (tetradecanoyl-CoA) (EC 1.3.99.3), encoded by WP_014102437.1 or WP_014103904.1.
- Tetradecenoyl-CoA (n-C14:1CoA) <-> Trans-Tetradec-2-enoyl-CoA in the cytosol. 3-cis-2-trans-enoyl-CoA isomerase (EC 5.3.3.8), encoded by WP_014103838.1.
- FAD + Stearoyl-CoA (n-C18:0CoA) <-> FADH2 + Trans-Octadec-2-enoyl-CoA in the cytosol. Acyl-CoA dehydrogenase (octadecanoyl-CoA), encoded by WP_014102437.1 or WP_014103904.1.
- Octadecenoyl-CoA (n-C18:1CoA) <-> Trans-Octadec-2-enoyl-CoA in the cytosol. 3-cis-2-trans-enoyl-CoA isomerase (EC 5.3.3.8), encoded by WP_014103838.1.
- (S)-3-Hydroxyoctadecanoyl-CoA <-> H2O + Trans-Octadec-2-enoyl-CoA in the cytosol. 3-hydroxyacyl-CoA dehydratase (3-hydroxyoctadecanoyl-CoA) (EC 4.2.1.134), no gene assigned.
- Hexadecenoyl-CoA (n-C16:1CoA) <-> Trans-Hexadec-2-enoyl-CoA in the cytosol. 3-cis-2-trans-enoyl-CoA isomerase (EC 5.3.3.8), encoded by WP_014103838.1.
- FAD + Palmitoyl-CoA (n-C16:0CoA) <-> FADH2 + Trans-Hexadec-2-enoyl-CoA in the cytosol. Acyl-CoA dehydrogenase (hexadecanoyl-CoA) (EC 1.3.99.3), encoded by WP_014102437.1 or WP_014103904.1.
- (S)-3-Hydroxyoctadecanoyl-CoA + NAD+ -> 3-Oxooctadecanoyl-CoA + H+ + NADH in the cytosol. 3-hydroxyacyl-CoA dehydrogenase (3-oxooctadecanoyl-CoA) (EC 1.1.1.35), encoded by WP_014103838.1.
- 3-Oxooctadecanoyl-CoA + CoA <-> Acetyl-CoA + Palmitoyl-CoA (n-C16:0CoA) in the cytosol. Acetyl-CoA acyltransferase (hexadecanoyl-CoA), (r), encoded by WP_014103910.1.
- 2 Acetyl-CoA <-> Acetoacetyl-CoA + CoA in the cytosol. Acetyl-CoA C-acetyltransferase (EC 2.3.1.9), encoded by WP_014102516.1 or WP_014103910.1.
- Acetoacetyl-CoA + H+ + NADH <-> (S)-3-Hydroxybutanoyl-CoA + NAD+ in the cytosol. 3-hydroxyacyl-CoA dehydrogenase (acetoacetyl-CoA) (EC 1.1.1.35), no gene assigned.
- (S)-3-Hydroxybutanoyl-CoA + NAD+ -> Acetoacetyl-CoA + H+ + NADH in the cytosol. 3-hydroxyacyl-CoA dehydrogenase (acetoacetyl-CoA) (EC 1.1.1.35), encoded by WP_014102417.1 or WP_014103838.1.
- Acetoacetyl-CoA + CoA -> 2 Acetyl-CoA in the cytosol. 3-ketoacyl-CoA thiolase (EC 2.3.1.9), encoded by WP_014102414.1 or WP_014103910.1.
- Acetyl-CoA + Butanoyl-CoA <-> 3-Oxohexanoyl-CoA + CoA in the cytosol. Acetyl-CoA C-acyltransferase (butanoyl-CoA) (r) (EC 2.3.1.9), encoded by WP_014103910.1.
- 3-Oxohexanoyl-CoA + H+ + NADH <-> (S)-3-Hydroxyhexanoyl-CoA + NAD+ in the cytosol. 3-hydroxyacyl-CoA dehydrogenase (3-oxohexanoyl-CoA) (EC 1.1.1.35), encoded by WP_014103908.1.
- (S)-3-Hydroxyhexanoyl-CoA + NAD+ -> 3-Oxohexanoyl-CoA + H+ + NADH in the cytosol. 3-hydroxyacyl-CoA dehydrogenase (3-oxohexanoyl-CoA) (EC 1.1.1.35), encoded by WP_014102417.1 or WP_014103838.1.
- Acetyl-CoA + Hexanoyl-CoA (n-C6:0CoA) <-> 3-Oxooctanoyl-CoA + CoA in the cytosol. Acetyl-CoA C-acyltransferase (hexanoyl-CoA) (r) (EC 2.3.1.9), encoded by WP_014103910.1.
- 3-Oxooctanoyl-CoA + H+ + NADH <-> (S)-3-Hydroxyoctanoyl-CoA + NAD+ in the cytosol. 3-hydroxyacyl-CoA dehydrogenase (3-oxooctanoyl-CoA) (EC 1.1.1.35), encoded by WP_014103908.1.
- (S)-3-Hydroxyoctanoyl-CoA + NAD+ -> 3-Oxooctanoyl-CoA + H+ + NADH in the cytosol. 3-hydroxyacyl-CoA dehydrogenase (3-oxooctanoyl-CoA) (EC 1.1.1.35), encoded by WP_014102417.1 or WP_014103838.1.
- Acetyl-CoA + Octanoyl-CoA (n-C8:0CoA) <-> 3-Oxodecanoyl-CoA + CoA in the cytosol. Acetyl-CoA C-acyltransferase (octanoyl-CoA) (r) (EC 2.3.1.9), encoded by WP_014103910.1.
- 3-Oxodecanoyl-CoA + H+ + NADH <-> (S)-3-Hydroxydecanoyl-CoA + NAD+ in the cytosol. 3-hydroxyacyl-CoA dehydrogenase (3-oxodecanoyl-CoA) (EC 1.1.1.35), encoded by WP_014103908.1.
- (S)-3-Hydroxydecanoyl-CoA + NAD+ -> 3-Oxodecanoyl-CoA + H+ + NADH in the cytosol. 3-hydroxyacyl-CoA dehydrogenase (3-oxodecanoyl-CoA) (EC 1.1.1.35), encoded by WP_014102417.1 or WP_014103838.1.
- Acetyl-CoA + Dodecanoyl-CoA (n-C12:0CoA) <-> 3-Oxotetradecanoyl-CoA + CoA in the cytosol. Acetyl-CoA C-acyltransferase (dodecanoyl-CoA) (r) (EC 2.3.1.9), encoded by WP_014103910.1.
- 3-Oxotetradecanoyl-CoA + H+ + NADH <-> (S)-3-Hydroxytetradecanoyl-CoA + NAD+ in the cytosol. 3-hydroxyacyl-CoA dehydrogenase (3-oxotetradecanoyl-CoA) (EC 1.1.1.35), encoded by WP_014103908.1.
- (S)-3-Hydroxytetradecanoyl-CoA + NAD+ -> 3-Oxotetradecanoyl-CoA + H+ + NADH in the cytosol. 3-hydroxyacyl-CoA dehydrogenase (3-oxotetradecanoyl-CoA) (EC 1.1.1.35), encoded by WP_014102417.1 or WP_014103838.1.
- Acetyl-CoA + Tetradecanoyl-CoA (n-C14:0CoA) <-> 3-Oxohexadecanoyl-CoA + CoA in the cytosol. Acetyl-CoA C-acyltransferase (tetradecanoyl-CoA) (r) (EC 2.3.1.9), encoded by WP_014103910.1.
- 3-Oxohexadecanoyl-CoA + H+ + NADH <-> (S)-3-Hydroxyhexadecanoyl-CoA + NAD+ in the cytosol. 3-hydroxyacyl-CoA dehydrogenase (3-oxohexadecanoyl-CoA) (EC 1.1.1.35), encoded by WP_014103908.1.
- (S)-3-Hydroxyhexadecanoyl-CoA + NAD+ -> 3-Oxohexadecanoyl-CoA + H+ + NADH in the cytosol. 3-hydroxyacyl-CoA dehydrogenase (3-oxohexadecanoyl-CoA) (EC 1.1.1.35), encoded by WP_014102417.1 or WP_014103838.1.
- Acetyl-CoA + ATP + Bicarbonate -> ADP + H+ + Malonyl-CoA + Phosphate in the cytosol. Acetyl-CoA carboxylase (EC 6.4.1.2), encoded by WP_014101709.1 and WP_014103006.1 and WP_014103789.1 and WP_014103790.1.
- Acyl carrier protein + Malonyl-CoA <-> CoA + Malonyl-[acyl-carrier protein] in the cytosol. Malonyl-CoA-ACP transacylase (EC 2.3.1.86), encoded by WP_014103836.1.
- Acetoacetyl-ACP + 14 H+ + 4 Malonyl-[acyl-carrier protein] + 10 NADPH -> 4 Acyl carrier protein + 4 CO2 + Dodecanoyl-ACP (n-C12:0ACP) + 5 H2O + 10 NADP+ in the cytosol. Fatty acid biosynthesis (n-C12:0), encoded by (WP_014102647.1 and WP_014102648.1 and WP_014103839.1 and WP_041793829.1) or (WP_014102647.1 and WP_014103839.1 and WP_041793829.1 and WP_041794088.1).
- Acyl carrier protein + Acetyl-CoA <-> Acetyl-ACP + CoA in the cytosol. Acetyl-CoA ACP transacylase (EC 2.3.1.86), encoded by WP_014102435.1 or WP_014102648.1 or WP_041793805.1 or WP_041794088.1 or (WP_014103842.1 and WP_041793805.1).
- Acetyl-ACP + H+ + Malonyl-[acyl-carrier protein] -> Acyl carrier protein + Acetoacetyl-ACP + CO2 in the cytosol. Beta-ketoacyl-ACP synthase (EC 2.3.1.86), encoded by WP_014102435.1 or WP_014102648.1 or WP_041793805.1 or WP_041794088.1.
- Acetoacetyl-ACP + 17 H+ + 5 Malonyl-[acyl-carrier protein] + 12 NADPH -> 5 Acyl carrier protein + 5 CO2 + 6 H2O + Myristoyl-ACP (n-C14:0ACP) + 12 NADP+ in the cytosol. Fatty acid biosynthesis (n-C14:0), encoded by (WP_014102647.1 and WP_014102648.1 and WP_014103839.1 and WP_041793829.1) or (WP_014102647.1 and WP_014103839.1 and WP_041793829.1 and WP_041794088.1).
- Acetoacetyl-ACP + 20 H+ + 6 Malonyl-[acyl-carrier protein] + 14 NADPH -> 6 Acyl carrier protein + 6 CO2 + 7 H2O + 14 NADP+ + Palmitoyl-ACP (n-C16:0ACP) in the cytosol. Fatty acid biosynthesis (n-C16:0), encoded by (WP_014102647.1 and WP_014102648.1 and WP_014103839.1 and WP_041793829.1) or (WP_014102647.1 and WP_014103839.1 and WP_041793829.1 and WP_041794088.1).
- Dodecanoyl-ACP (n-C12:0ACP) + 2 H+ + Malonyl-[acyl-carrier protein] + NADPH -> (R)-3-Hydroxytetradecanoyl-[acyl-carrier protein] + Acyl carrier protein + CO2 + NADP+ in the cytosol. 3-hydroxy-myristoyl-ACP synthesis, encoded by (WP_014102648.1 and WP_014103839.1) or (WP_014103839.1 and WP_041794088.1).
- Acetyl-CoA + H+ + Malonyl-[acyl-carrier protein] -> Acetoacetyl-ACP + CO2 + CoA in the cytosol. Beta-ketoacyl-ACP synthase (2) (EC 2.3.1.180), encoded by WP_014102435.1 or WP_041793805.1 or WP_041794088.1.
- H+ + Malonyl-[acyl-carrier protein] -> Acetyl-ACP + CO2 in the cytosol. Malonyl-ACP decarboxylase (EC 4.1.1.87), encoded by WP_014102435.1 or WP_014102648.1 or WP_041793805.1 or WP_041794088.1.
- 3-Oxododecanoyl-CoA + CoA -> Acetyl-CoA + Decanoyl-CoA (n-C10:0CoA) in the cytosol. Acetyl-CoA C-acyltransferase (decanoyl-CoA) (r) (EC 2.3.1.9), encoded by WP_014103910.1.
- Decanoyl-CoA (n-C10:0CoA) + FAD <-> Trans-Dec-2-enoyl-CoA + FADH2 in the cytosol. Acyl-CoA dehydrogenase (decanoyl-CoA) (EC 1.3.99.3), encoded by WP_014102437.1 or WP_014103904.1.
- 3-Oxododecanoyl-CoA + H+ + NADH <-> (S)-3-Hydroxydodecanoyl-CoA + NAD+ in the cytosol. 3-hydroxyacyl-CoA dehydrogenase (3-oxododecanoyl-CoA) (EC 1.1.1.35), encoded by WP_014103908.1.
- (S)-3-Hydroxydodecanoyl-CoA + NAD+ -> 3-Oxododecanoyl-CoA + H+ + NADH in the cytosol. 3-hydroxyacyl-CoA dehydrogenase (3-oxododecanoyl-CoA) (EC 1.1.1.35), encoded by WP_014102417.1 or WP_014103838.1.

Subsystem: Membrane Lipid Metabolism